Gut microbiome atlas model msp_0545: Primary bile acid biosynthesis
Organism: Pseudoflavonifractor sp. An184 (metagenomic species pangenome msp_0545)
4 reactions.
The model file names no subsystems; reactions are grouped by the subsystem or pathway that their identifiers have in BiGG, VMH, KEGG or MetaCyc, so a group may be only a fragment of its pathway.

- H2O + Taurocholate <=> Taurine + Cholate in the cytosol. Taurocholate amidohydrolase (EC 3.5.1.24), no gene assigned.
- H2O + Taurochenodeoxycholate <=> Taurine + Chenodiol in the cytosol. chenodeoxycholoyltaurine amidohydrolase (EC 3.5.1.24, 3.5.1.74), no gene assigned.
- H2O + Glycochenodeoxycholate <=> Glycine + Chenodiol in the cytosol. Glycochenodeoxycholate amidohydrolase (EC 3.5.1.24), no gene assigned.
- H2O + Glycocholate <=> Glycine + Cholate in the cytosol. Glycocholate amidohydrolase (EC 3.5.1.24), no gene assigned.